# Fructose and mannose metabolism - Mucisphaera calidilacus
KEGG pathway mcad00051
Organism: Mucisphaera calidilacus (Prokaryotes > Bacteria > Planctomycetota > Mucisphaera)
The steps and any description are KEGG's general ones. This genome's genes are matched to them by orthology.
Class: Metabolism > Carbohydrate metabolism

[GDP-Man biosynthesis, Fru-6P => GDP-Man (module M01000, complete in this genome)]
1) D-Fructose 6-phosphate <=> D-Mannose 6-phosphate. D-Mannose 6-phosphate <=> D-Fructose 6-phosphate (R00772, EC 5.3.1.8). Catalysed by mannose-6-phosphate isomerase: gmuF (Pan265_14390).
2) D-Mannose 6-phosphate <=> D-Mannose 1-phosphate (R01818, EC 5.4.2.8). Catalysed by phosphomannomutase: algC_1 (Pan265_23570), algC_2 (Pan265_26900).
3) D-Mannose 1-phosphate => GDP-mannose. GTP + D-Mannose 1-phosphate <=> Diphosphate + GDP-mannose (R00885, EC 2.7.7.13). Catalysed by mannose-1-phosphate guanylyltransferase: manC (Pan265_25480).

[GDP-L-Fuc biosynthesis, GDP-Man => GDP-L-Fuc (module M01016, complete in this genome)]
1) GDP-mannose => GDP-4-dehydro-6-deoxy-D-mannose. GDP-mannose <=> GDP-4-dehydro-6-deoxy-D-mannose + H2O (R00888, EC 4.2.1.47). Catalysed by GDPmannose 4,6-dehydratase: gmd (Pan265_16540).
2) GDP-4-dehydro-6-deoxy-D-mannose => GDP-L-fucose. GDP-L-fucose + NADP+ <=> GDP-4-dehydro-6-deoxy-D-mannose + NADPH + H+ (R05692, EC 1.1.1.271). Catalysed by GDP-L-fucose synthase: fcl (Pan265_06510), gerKI (Pan265_07920).

[Further reactions]
- D-Fructose => D-Fructose 6-phosphate. ATP + D-Fructose <=> ADP + D-Fructose 6-phosphate (R00760, EC 2.7.1.4). Catalysed by fructokinase: kdgK_1 (Pan265_13910).
- D-Fructose 6-phosphate => D-Fructose 1,6-bisphosphate. ATP + D-Fructose 6-phosphate <=> ADP + D-Fructose 1,6-bisphosphate (R00756, EC 2.7.1.11). Catalysed by 6-phosphofructokinase 1: pfp_1 (Pan265_27140); ATP-dependent phosphofructokinase / diphosphate-dependent phosphofructokinase: pfp_2 (Pan265_27150).
- D-Fructose 6-phosphate <=> D-Fructose 1,6-bisphosphate. Diphosphate + D-Fructose 6-phosphate <=> Orthophosphate + D-Fructose 1,6-bisphosphate (R00764, EC 2.7.1.90). Catalysed by ATP-dependent phosphofructokinase / diphosphate-dependent phosphofructokinase: pfp_2.
- D-Fructose 1,6-bisphosphate <=> D-Glyceraldehyde 3-phosphate. D-Fructose 1,6-bisphosphate <=> Glycerone phosphate + D-Glyceraldehyde 3-phosphate (R01068, EC 4.1.2.13). Catalysed by fructose-bisphosphate aldolase, class II: fba (Pan265_17260).
- D-Glyceraldehyde 3-phosphate <=> Glycerone phosphate (R01015, EC 5.3.1.1). Catalysed by triosephosphate isomerase (TIM): Pan265_01820.
- D-Fructose => D-Fructose 1-phosphate. ATP + D-Fructose <=> ADP + D-Fructose 1-phosphate (R00866, EC 2.7.1.3). Catalysed by ketohexokinase: Pan265_22220.
- D-Fructose 1-phosphate <=> Glycerone phosphate + D-Glyceraldehyde (R02568, EC 4.1.2.13). Catalysed by fructose-bisphosphate aldolase, class II: fba.
- D-Fructose => D-Fructose 1-phosphate. Protein N(pi)-phospho-L-histidine + D-Fructose <=> Protein histidine + D-Fructose 1-phosphate (R03232, EC 2.7.1.202). Catalysed by fructose PTS system EIIA component: manP_2 (Pan265_10160).
- Fructan => D-Fructose. Fructan(n+1) + H2O <=> D-Fructose + Fructan(n) (R00879, EC 3.2.1.80). Catalysed by fructan beta-fructosidase: sacC (Pan265_13680).
- L-Rhamnose <=> L-Rhamnulose (R02437, EC 5.3.1.14). Catalysed by L-rhamnose isomerase / sugar isomerase: xylA_1 (Pan265_04640).
- L-Rhamnulose => L-Rhamnulose 1-phosphate. ATP + L-Rhamnulose <=> ADP + L-Rhamnulose 1-phosphate (R03014, EC 2.7.1.5). Catalysed by rhamnulokinase: rhaB (Pan265_04650).
- alpha-D-Glucose <=> D-Fructose (R00878, EC 5.3.1.5). Catalysed by xylose isomerase: xylA_2 (Pan265_20990).
- L-Fuculose 1-phosphate => (S)-Lactaldehyde + Glycerone phosphate. L-Fuculose 1-phosphate <=> Glycerone phosphate + (S)-Lactaldehyde (R02262, EC 4.1.2.17). Catalysed by L-fuculose-phosphate aldolase: mtnB (Pan265_18680).
- D-Allose 6-phosphate <=> D-Allulose 6-phosphate (R09030, EC 5.3.1.6). Catalysed by ribose 5-phosphate isomerase B: ywlF (Pan265_18270).

[Modules complete in this genome]
- GDP-L-Fuc biosynthesis, GDP-Man => GDP-L-Fuc (M01016)
- GDP-Man biosynthesis, Fru-6P => GDP-Man (M01000)
